16S rRNA modification in Alkalihalophilus pseudofirmus OF4

Genome GCF_000005825.2 (Bacilli); 11 of 16 orthologous groups present.

- RsmA, 16S rRNA A1518 and A1519 N6-dimethyltransferase RsmA/KsgA/DIM1 (COG0030; EC 2.1.1.182): BPOF4_RS00250 (WP_012957062.1, 302 aa)
- RsmB, 16S rRNA C967 or C1407 C5-methylase, RsmB/RsmF family (COG0144; EC 2.1.1.176): BPOF4_RS11960 (WP_012959439.1, 448 aa)
- RsmC, 16S rRNA G1207 or 23S rRNA G1835 methylase RsmC/RlmG (COG2813; EC 2.1.1.172;EC 2.1.1.174): BPOF4_RS00590 (WP_012957128.1, 201 aa)
- RsmD, 16S rRNA G966 N2-methylase RsmD (COG0742; EC 2.1.1.171): BPOF4_RS12310 (WP_012959512.1, 185 aa)
- RsmE, 16S rRNA U1498 N3-methylase RsmE (COG1385; EC 2.1.1.193): BPOF4_RS05480 (WP_012958088.1, 250 aa)
- RsmG, 16S rRNA G527 N7-methylase RsmG (COG0357; EC 2.1.1.170): BPOF4_RS19175 (WP_012960913.1, 237 aa)
- RmsH, 16S rRNA C1402 N4-methylase RsmH (COG0275; EC 2.1.1.199): BPOF4_RS12235 (WP_012959496.1, 311 aa), BPOF4_RS15580 (WP_012960158.1, 190 aa)
- RsmI, 16S rRNA C1402 (ribose-2'-O) methylase RsmI (COG0313; EC 2.1.1.198): BPOF4_RS00210 (WP_012957054.1, 287 aa)
- RimM, 16S rRNA maturation factor RimM (COG0806): BPOF4_RS11825 (WP_012959412.1, 173 aa)
- RsuA, 16S rRNA U516 or 23S rRNA U2605 pseudouridylate synthase RsuA (COG1187; EC 5.4.99.19): BPOF4_RS02495 (WP_012957481.1, 229 aa), BPOF4_RS07125 (WP_012958419.1, 242 aa), BPOF4_RS15535 (WP_041822498.1, 238 aa)
- YbeY, 16S rRNA maturation RNase YbeY (COG0319): BPOF4_RS05775 (WP_012958146.1, 156 aa)
Not found in this genome: IMP4 (COG2136), Nop10 (COG2260), Tsr3 (COG2042), GAR1 (COG3277), RlmE (COG0293)
